1,6-anhydro-N-acetylmuramate degradation in Acinetobacter gyllenbergii CIP 110306 = MTCC 11365

Class: Amino-sugar metabolism. Proteins placed by automatic annotation (unreviewed entries).

Member: anhydro-N-acetylmuramic acid kinase (EC 2.7.1.170). Genes: anmK (F957_00059, A0A829HLD6)
  1,6-anhydro-N-acetyl-beta-muramate + ATP + H2O = N-acetyl-D-muramate 6-phosphate + ADP + H(+) [RHEA:24952]
